MapMan bin: amino acid metabolism > degradation > aromatic aa > tryptophan;amino acid metabolism > degradation > branched chain group > shared;amino acid metabolism > degradation > aspartate family
Species: Chlamydomonas reinhardtii
Database: MapMan bin assignment (MapMan 3, JGI v5.5)
Parent bin: amino acid metabolism > degradation > aromatic aa > tryptophan;amino acid metabolism > degradation > branched chain group > shared;amino acid metabolism > degradation
Child terms with annotated genes: amino acid metabolism > degradation > aromatic aa > tryptophan;amino acid metabolism > degradation > branched chain group > shared;amino acid metabolism > degradation > aspartate family > lysine;lipid metabolism (1)

amino acid metabolism > degradation > aromatic aa > tryptophan;amino acid metabolism > degradation > branched chain group > shared;amino acid metabolism > degradation > aspartate family > lysine;lipid metabolism (1):
- CHLRE_10g463150v5 (uncharacterized protein)
